A KEGG organism pathway
Organism: Etheostoma cragini (Arkansas darter) (Eukaryotes > Animals > Fishes > other Teleostei)
Derived from the reference map by orthology, which does not show that the pathway is active here.

[Reaction sequence 1]
1. Glycine => 5-Aminolevulinate. Succinyl-CoA + Glycine <=> 5-Aminolevulinate + CoA + CO2 (R00830, EC 2.3.1.37). Catalysed by 5-aminolevulinate synthase: alas1 (117943032), alas2 (117947295), 117948222.
2. 5-Aminolevulinate => Porphobilinogen. 2 5-Aminolevulinate <=> Porphobilinogen + 2 H2O (R00036, EC 4.2.1.24). Catalysed by porphobilinogen synthase: alad (117959795).
3. Porphobilinogen => Hydroxymethylbilane. 4 Porphobilinogen + H2O <=> Hydroxymethylbilane + 4 Ammonia (R00084, EC 2.5.1.61). Catalysed by hydroxymethylbilane synthase: 117941988.
4. Hydroxymethylbilane => Uroporphyrinogen III. Hydroxymethylbilane <=> Uroporphyrinogen III + H2O (R03165, EC 4.2.1.75). Catalysed by uroporphyrinogen-III synthase: uros (117937031).
5. Uroporphyrinogen III => Coproporphyrinogen III. Uroporphyrinogen III <=> Coproporphyrinogen III + 4 CO2 (R03197, EC 4.1.1.37). Catalysed by uroporphyrinogen decarboxylase: urod (117954557).
6. Coproporphyrinogen III => Protoporphyrinogen IX. Coproporphyrinogen III + Oxygen <=> Protoporphyrinogen IX + 2 CO2 + 2 H2O (R03220, EC 1.3.3.3). Catalysed by coproporphyrinogen III oxidase: cpox (117950653).
7. Protoporphyrinogen IX => Protoporphyrin. Protoporphyrinogen IX + 3 Oxygen <=> Protoporphyrin + 3 Hydrogen peroxide (R03222, EC 1.3.3.4). Catalysed by protoporphyrinogen/coproporphyrinogen III oxidase: ppox (117946637).
8. Protoporphyrin => Heme. Protoporphyrin + Fe2+ <=> Heme + 2 H+ (R00310, EC 4.98.1.1). Catalysed by protoporphyrin/coproporphyrin ferrochelatase: fech (117959025).

[Reaction sequence 2 (genes listed for only part of it)]
1. L-Glutamyl-tRNA(Glu) => (S)-4-Amino-5-oxopentanoate. Reaction R04109. No gene is listed for this step.
2. (S)-4-Amino-5-oxopentanoate => 5-Aminolevulinate. Reaction R02272. No gene is listed for this step.
3. 5-Aminolevulinate => Porphobilinogen. Reaction R00036 (alad), as in step 2 of reaction sequence 1.
4. Porphobilinogen => Hydroxymethylbilane. Reaction R00084 (117941988), as in step 3 of reaction sequence 1.
5. Hydroxymethylbilane => Uroporphyrinogen III. Reaction R03165 (uros), as in step 4 of reaction sequence 1.
6. Uroporphyrinogen III => Coproporphyrinogen III. Reaction R03197 (urod), as in step 5 of reaction sequence 1.
7. Coproporphyrinogen III => Coproporphyrin III. Coproporphyrinogen III + 3 Oxygen <=> Coproporphyrin III + 3 Hydrogen peroxide (R04178, EC 1.3.3.15). Catalysed by protoporphyrinogen/coproporphyrinogen III oxidase: ppox.
8. Coproporphyrin III => Fe-coproporphyrin III. Fe-coproporphyrin III + 2 H+ <=> Coproporphyrin III + Fe2+ (R11329, EC 4.99.1.9). Catalysed by protoporphyrin/coproporphyrin ferrochelatase: fech.
9. Fe-coproporphyrin III => Heme. Reaction R11522. No gene is listed for this step.

[Further reactions]
  L-Glutamate => L-Glutamyl-tRNA(Glu). tRNA(Glu) + L-Glutamate + ATP <=> L-Glutamyl-tRNA(Glu) + Diphosphate + AMP (R05578, EC 6.1.1.17). Catalysed by glutamyl-tRNA synthetase: ears2 (117956580); bifunctional glutamyl/prolyl-tRNA synthetase: eprs1 (117945483).
  Cob(II)yrinate a,c diamide => Adenosyl cobyrinate a,c diamide. 2 ATP + 2 Cob(II)yrinate a,c diamide + [Reduced NADPH---hemoprotein reductase] <=> 2 Triphosphate + 2 Adenosyl cobyrinate a,c diamide + [Oxidized NADPH---hemoprotein reductase] (R12184, EC 2.5.1.17). Catalysed by cob(I)alamin adenosyltransferase: mmab (117944196).
  Cob(I)yrinate a,c diamide => Adenosyl cobyrinate a,c diamide. Cob(I)yrinate a,c diamide + ATP <=> Adenosyl cobyrinate a,c diamide + Triphosphate (R05220, EC 2.5.1.17). Catalysed by cob(I)alamin adenosyltransferase: mmab.
  Uroporphyrinogen I => Coproporphyrinogen I. Uroporphyrinogen I <=> Coproporphyrinogen I + 4 CO2 (R04972, EC 4.1.1.37). Catalysed by uroporphyrinogen decarboxylase: urod.
  Heme <=> Biliverdin + Fe2+. Heme + 3 [Reduced NADPH---hemoprotein reductase] + 3 Oxygen <=> Biliverdin + CO + Fe2+ + 3 [Oxidized NADPH---hemoprotein reductase] + 3 H2O (R00311, EC 1.14.14.18). Catalysed by heme oxygenase 1: 117936833, hmox1a (117957948); heme oxygenase 2: hmox2b (117958131).
  Fe2+ => Fe3+. Oxygen + 4 Fe2+ + 4 H+ <=> 4 Fe3+ + 2 H2O (R00078, EC 1.16.3.1). Catalysed by ferritin heavy chain: zgc:56095 (117936592), fth1a (117943048), fth1b (117949685), 117957720; ceruloplasmin: cp (117950129); hephaestin: 117955311; frataxin: fxn (117945266).
  Biliverdin => Bilirubin. Bilirubin + NAD+ <=> Biliverdin + NADH + H+ (R02391, EC 1.3.1.24). Catalysed by biliverdin reductase: blvra (117954643); biliverdin reductase / flavin reductase: blvrb (117942519).
  Bilirubin => Bilirubin beta-diglucuronide. 2 UDP-glucuronate + Bilirubin <=> 2 UDP + Bilirubin beta-diglucuronide (R02389, EC 2.4.1.17). Catalysed by glucuronosyltransferase: 117934781, 117934783, 117936810, 117944407, 117944570, ugt2b3 (117945533), 117949182, 117949188, 117949195, 117949640, 117952652, 117954803, ugt5d1 (117955866).
  Bilirubin beta-diglucuronide => D-Urobilinogen. Bilirubin beta-diglucuronide + 2 H2O + 3 Reduced acceptor <=> D-Urobilinogen + 2 D-Glucuronate + 3 Acceptor (R04979, EC 3.2.1.31). Catalysed by beta-glucuronidase: gusb (117956084).
  Biliverdin => Bilirubin. Bilirubin + NADP+ <=> Biliverdin + NADPH + H+ (R02393, EC 1.3.1.24). Catalysed by biliverdin reductase: blvra; biliverdin reductase / flavin reductase: blvrb.
  Heme => Cytochrome c. Cytochrome c <=> Apocytochrome c + Heme (R02480, EC 4.4.1.17). Catalysed by cytochrome c heme-lyase: 117938063.
  Heme => Heme O. Heme + H2O + trans,trans-Farnesyl diphosphate <=> Heme O + Diphosphate (R07411, EC 2.5.1.141). Catalysed by heme o synthase: cox10 (117937006).
  Heme O => Heme A. Heme O + H2O + 2 Acceptor <=> Heme A + 2 Reduced acceptor (R07412, EC 1.17.99.9). Catalysed by heme a synthase: cox15 (117960190).
  Cob(I)alamin => Cobamide coenzyme. ATP + Cob(I)alamin <=> Triphosphate + Cobamide coenzyme (R01492, EC 2.5.1.17). Catalysed by cob(I)alamin adenosyltransferase: mmab.
  Cobinamide => Adenosyl cobinamide. ATP + Cobinamide <=> Triphosphate + Adenosyl cobinamide (R07268, EC 2.5.1.17). Catalysed by cob(I)alamin adenosyltransferase: mmab.

This pathway is Porphyrin metabolism - Etheostoma cragini (Arkansas darter).
KEGG pathway ecra00860
Class: Metabolism > Metabolism of cofactors and vitamins

[Modules complete in this genome]
  Heme biosynthesis, animals and fungi, glycine => heme (M00868)
